# Vesicle trafficking > endocytic trafficking > ESCRT-mediated sorting > ESCRT-II complex > component VPS25

Organism: Populus trichocarpa
Source: MapMan bin assignment (PLAZA 5.0)

Genes assigned to this bin (1):
- LOC18094111 (vacuolar protein sorting-associated protein 25)

Identifier: 22.4.1.2.2
Parent bin: Vesicle trafficking > endocytic trafficking > ESCRT-mediated sorting > ESCRT-II complex
